Lipoprotein biosynthesis (signal peptide cleavage) in Paracoccus sphaerophysae

Class: Protein modification. Proteins placed by automatic annotation (unreviewed entries).

Other members. Genes: lspA (IC63_09380, A0A099FA72), lspA (IC63_06850, A0A099FCU2), lspA (IC63_01095, A0A099FH33)
